Pathway: D-Amino acid metabolism - Acinetobacter cumulans
KEGG pathway acum00470
Organism: Acinetobacter cumulans (Prokaryotes > Bacteria > other Gammaproteobacteria > Acinetobacter)
Derived from the reference map by orthology, which does not show that the pathway is active here.
Class: Metabolism > Metabolism of other amino acids

Reactions:
  L-Alanine <=> D-Alanine (R00401, EC 5.1.1.1). Catalysed by alanine racemase: alr (C9E88_013370).
  D-Alanine => D-Alanyl-D-alanine. ATP + 2 D-Alanine <=> ADP + Orthophosphate + D-Alanyl-D-alanine (R01150, EC 6.3.2.4). Catalysed by D-alanine-D-alanine ligase: C9E88_004890.
  D-Glutamate => UDP-N-acetylmuramoyl-L-alanyl-D-glutamate. ATP + UDP-N-acetylmuramoyl-L-alanine + D-Glutamate <=> ADP + Orthophosphate + UDP-N-acetylmuramoyl-L-alanyl-D-glutamate (R02783, EC 6.3.2.9). Catalysed by UDP-N-acetylmuramoylalanine--D-glutamate ligase: C9E88_002890.
  L-Glutamate <=> D-Glutamate (R00260, EC 5.1.1.3). Catalysed by glutamate racemase: murI (C9E88_005825).
  D-Phenylalanine => Phenylpyruvate. D-Phenylalanine + H2O + Quinone <=> Phenylpyruvate + Ammonia + Hydroquinone (R01374, EC 1.4.5.1). Catalysed by D-amino-acid dehydrogenase: C9E88_011155.
  LL-2,6-Diaminoheptanedioate <=> meso-2,6-Diaminoheptanedioate (R02735, EC 5.1.1.7). Catalysed by diaminopimelate epimerase: dapF (C9E88_015335).
  meso-2,6-Diaminoheptanedioate => L-Lysine. meso-2,6-Diaminoheptanedioate <=> L-Lysine + CO2 (R00451, EC 4.1.1.20). Catalysed by diaminopimelate decarboxylase: lysA (C9E88_015340).
